Pathway: Mucin type O-glycan biosynthesis - Natator depressus (flatback sea turtle)
KEGG pathway nds00512
Organism: Natator depressus (flatback sea turtle) (Eukaryotes > Animals > Reptiles > Testudines)
Projected from a reference pathway through KEGG orthologs, so not all of it need apply to this organism.
Only part of this genome's gene assignments is listed here.
Class: Metabolism > Glycan biosynthesis and metabolism

[O-glycan biosynthesis, mucin type core (module M00056, partly present)]
Step 1: [Protein]-L-serine + UDP-N-acetyl-D-galactosamine => Tn antigen. Reaction R05907.
Step 2: Tn antigen => Thomsen-Friedenreich antigen. UDP-D-galactose + Tn antigen <=> UDP + Thomsen-Friedenreich antigen (R05908, EC 2.4.1.122). Catalysed by glycoprotein-N-acetylgalactosamine 3-beta-galactosyltransferase: 141974980, 141975107.
Step 3: Thomsen-Friedenreich antigen => (Gal)1 (GalNAc)1 (GlcNAc)1 (Ser/Thr)1. UDP-N-acetyl-D-glucosamine + Thomsen-Friedenreich antigen <=> UDP + G00025 (R05912, EC 2.4.1.102). Catalysed by beta-1,3-galactosyl-O-glycosyl-glycoprotein beta-1,6-N-acetylglucosaminyltransferase: GCNT1 (141988237); N-acetylglucosaminyltransferase 3, mucin type: GCNT3 (141994516); beta-1,6-N-acetylglucosaminyltransferase 4: GCNT4 (141987409).
Step 4: From the product of step 1: Tn antigen => (GalNAc)1 (GlcNAc)1 (Ser/Thr)1. Reaction R05909.
Step 5: (GalNAc)1 (GlcNAc)1 (Ser/Thr)1 => (GalNAc)1 (GlcNAc)2 (Ser/Thr)1. UDP-N-acetyl-D-glucosamine + G00028 <=> UDP + G00029 (R05915, EC 2.4.1.148). Catalysed by N-acetylglucosaminyltransferase 3, mucin type: GCNT3.
Step 6: From the product of step 1: Tn antigen => (GalNAc)1 (GlcNAc)1 (Ser/Thr)1. UDP-N-acetyl-D-glucosamine + Tn antigen <=> UDP + G00031 (R05910, EC 2.4.1.102). Catalysed by beta-1,3-galactosyl-O-glycosyl-glycoprotein beta-1,6-N-acetylglucosaminyltransferase: GCNT1.

[Further reactions]
Thomsen-Friedenreich antigen => Sialyl T antigen. CMP-N-acetylneuraminate + Thomsen-Friedenreich antigen <=> CMP + Sialyl T antigen (R05913, EC 2.4.3.4). Catalysed by beta-galactoside alpha-2,3-sialyltransferase (sialyltransferase 4A): ST3GAL1 (141982082); beta-galactoside alpha-2,3-sialyltransferase (sialyltransferase 4B): ST3GAL2 (141996416), 141997434.
Sialyl T antigen => (Gal)1 (GalNAc)1 (Neu5Ac)2 (Ser/Thr)1. CMP-N-acetylneuraminate + Sialyl T antigen <=> CMP + G00027 (R05914, EC 2.4.3.3, 2.4.3.7). Catalysed by N-acetylgalactosaminide alpha-2,6-sialyltransferase (sialyltransferase 7D): ST6GALNAC4 (141999942); alpha-N-acetylgalactosaminide alpha-2,6-sialyltransferase (sialyltransferase 7B): 141998213, ST6GALNAC2 (141999032).
Thomsen-Friedenreich antigen => (Gal)1 (GalNAc)1 (Neu5Ac)1 (Ser/Thr)1. CMP-N-acetylneuraminate + Thomsen-Friedenreich antigen <=> CMP + G10794 (R12704, EC 2.4.3.3). Catalysed by alpha-N-acetylgalactosaminide alpha-2,6-sialyltransferase (sialyltransferase 7B): 141998213, ST6GALNAC2.
(GalNAc)1 (GlcNAc)1 (Ser/Thr)1 => (Gal)1 (GalNAc)1 (GlcNAc)1 (Ser/Thr)1. UDP-D-galactose + G00031 <=> UDP + G00032 (R07628, EC 2.4.1.-). Catalysed by beta-1,4-galactosyltransferase 5: B4GALT5 (141997617).
